# Phytohormone action > cytokinin > transport

Organism: Trifolium pratense
Source: MapMan bin assignment (PLAZA 5.0)

Phytohormone action > cytokinin > transport > cytokinin transporter (ABCG14) (2):
TPR.G8994, TPR.G9798

Identifier: 11.4.4
Parent bin: Phytohormone action > cytokinin
Child terms with annotated genes: Phytohormone action > cytokinin > transport > cytokinin transporter (ABCG14) (2)
